MapMan bin: Multi-process regulation > phosphatidylinositol and inositol phosphate system > biosynthesis > myo-inositol-1-phosphate synthase (MIPS)
Species: Actinidia chinensis
Database: MapMan bin assignment (PLAZA 5.0)
Identifier: 27.5.1.3
Parent bin: Multi-process regulation > phosphatidylinositol and inositol phosphate system > biosynthesis

Genes assigned to this bin (2):
- Actinidia28875
- Actinidia32974
